Polyketide sugar unit biosynthesis - Paracoccus methylovorus
KEGG pathway pmeh00523
Organism: Paracoccus methylovorus (Prokaryotes > Bacteria > Alphaproteobacteria > Paracoccus)
The steps and any description are KEGG's general ones. This genome's genes are matched to them by orthology.
Class: Metabolism > Metabolism of terpenoids and polyketides

[dTDP-L-Rha biosynthesis, Glc-1P => dTDP-L-Rha (module M00793, complete in this genome)]
1. D-Glucose 1-phosphate => dTDP-glucose. dTTP + D-Glucose 1-phosphate <=> Diphosphate + dTDP-glucose (R02328, EC 2.7.7.24). Catalysed by glucose-1-phosphate thymidylyltransferase: rfbA (JWJ88_18995), rfbA (JWJ88_07005).
2. dTDP-glucose => dTDP-4-oxo-6-deoxy-D-glucose. dTDP-glucose <=> dTDP-4-oxo-6-deoxy-D-glucose + H2O (R06513, EC 4.2.1.46). Catalysed by dTDP-glucose 4,6-dehydratase: rfbB (JWJ88_19005), rfbB (JWJ88_07015).
3. dTDP-4-oxo-6-deoxy-D-glucose <=> dTDP-4-dehydro-beta-L-rhamnose (R06514, EC 5.1.3.13). Catalysed by dTDP-4-dehydrorhamnose 3,5-epimerase: rfbC (JWJ88_19010), rfbC (JWJ88_07020).
4. dTDP-4-dehydro-beta-L-rhamnose => dTDP-L-rhamnose. dTDP-L-rhamnose + NADP+ <=> dTDP-4-dehydro-beta-L-rhamnose + NADPH + H+ (R02777, EC 1.1.1.133). Catalysed by dTDP-4-dehydrorhamnose reductase: rfbD (JWJ88_19000), rfbD (JWJ88_07010).

[Modules complete in this genome]
- dTDP-L-Rha biosynthesis, Glc-1P => dTDP-L-Rha (M00793)
